Pathway: ABC transporters - Caldicellulosiruptor obsidiansis
KEGG pathway cob02010
Organism: Caldicellulosiruptor obsidiansis (Prokaryotes > Bacteria > other Bacillota > Caldicellulosiruptor)
Genes are placed on KEGG's reference pathway by orthology. The organism may not use every step.
Class: Environmental Information Processing > Membrane transport

The ATP-binding cassette (ABC) transporters form one of the largest known protein families, and are widespread in bacteria, archaea, and eukaryotes. They couple ATP hydrolysis to active transport of a wide variety of substrates such as ions, sugars, lipids, sterols, peptides, proteins, and drugs. The structure of a prokaryotic ABC transporter usually consists of three components; typically two integral membrane proteins each having six transmembrane segments, two peripheral proteins that bind and hydrolyze ATP, and a periplasmic (or lipoprotein) substrate-binding protein. Many of the genes for the three components form operons as in fact observed in many bacterial and archaeal genomes. On the other hand, in a typical eukaryotic ABC transporter, the membrane spanning protein and the ATP-binding protein are fused, forming a multi-domain protein with the membrane-spanning domain (MSD) and the nucleotide-binding domain (NBD).

## Interactions and regulation (reference wiring, genes placed by orthology)
  Orthophosphate is linked to the complex of COB47_1071 [pstB] + COB47_1369 [pstA] + COB47_1370 [pstC] + COB47_1371 [pstS]/COB47_2319 [pstS] (relation type not given).
  Tungstate is linked to the complex of COB47_0763 [tupC] + COB47_0762 [tupB] + COB47_0761 [tupA] (relation type not given).
  Lipopolysaccharide is linked to the complex of COB47_0050 [wzt] + COB47_0049 [wzm] (relation type not given).
  Sodium cation is linked to the complex of COB47_0108 [natA] + COB47_0107 [natB] (relation type not given).
  Maltose/Maltodextrin is linked to COB47_1616 [msmX] (relation type not given).
  Galactose oligosaccharide/Cyclomaltodextrin/Maltodextrin is linked to the complex of COB47_1616 [msmX] + COB47_2192 [ganQ] + COB47_2193 [ganP] + COB47_2189 [cycB] (relation type not given).
  L-Valine/L-Leucine/L-Isoleucine is linked to the complex of COB47_1170 [livF] + COB47_1169 [livG] + COB47_1168 [livM] + COB47_1167 [livH] + COB47_1166 [livK] (relation type not given).
  Melibiose/Raffinose/Isomaltotriose is linked to the complex of COB47_1616 [msmX] + COB47_0571 [msmG]/COB47_0082 [msmG] + COB47_0081 [msmF]/COB47_0570 [msmF] + COB47_0569 [msmE]/COB47_0080 [msmE]/COB47_0550 [msmE] (relation type not given).
  Mannitol/D-Sorbitol is linked to COB47_1616 [msmX] (relation type not given).
  Sucrose/Maltose/alpha,alpha-Trehalose is linked to COB47_1616 [msmX] (relation type not given).
  Aldotetraouronic acid is linked to the complex of COB47_0788 [lplC] group (COB47_0788 [lplC], COB47_1823 [lplC], COB47_0072 [lplC], COB47_0194 [lplC], COB47_0548 [lplC], COB47_0559 [lplC], COB47_1800 [lplC], COB47_1869 [lplC], COB47_2104 [lplC], COB47_2177 [lplC]) + COB47_0558 [lplB] group (COB47_0558 [lplB], COB47_0071 [lplB], COB47_0193 [lplB], COB47_0547 [lplB], COB47_1801 [lplB], COB47_1870 [lplB], COB47_2103 [lplB], COB47_0787 [lplB], COB47_1824 [lplB], COB47_2178 [lplB]) + COB47_1802 [lplA] group (COB47_1802 [lplA], COB47_2179 [lplA], COB47_0192 [lplA], COB47_0549 [lplA], COB47_0560 [lplA], COB47_2102 [lplA], COB47_0786 [lplA], COB47_1822 [lplA], COB47_0073 [lplA], COB47_0784 [lplA], COB47_1799 [lplA]) (relation type not given).
  Oligopeptide is linked to the complex of COB47_1722 [oppF] + COB47_1723 [oppD] + COB47_1724 [oppC] + COB47_1725 [oppB] + COB47_1721 [oppA] (relation type not given).
  alpha,alpha-Trehalose/Maltose is linked to the complex of COB47_2079 [thuG] + COB47_2080 [thuF] + COB47_2081 [thuE] (relation type not given).
  Cellobiose is linked to COB47_1616 [msmX] (relation type not given).
  alpha-1,5-L-Arabinobiose/alpha-1,5-L-Arabinotriose/alpha-1,5-L-Arabinotetraose is linked to COB47_1616 [msmX] (relation type not given).
  Chitobiose is linked to COB47_1616 [msmX] (relation type not given).
  D-Glucose/D-Mannose is linked to COB47_1616 [msmX] (relation type not given).
  Adenosine/Inosine/Uridine is linked to the complex of COB47_1596 [bmpA] + COB47_1592 [nupC] + COB47_1594 [nupA] + COB47_1593 [nupB] (relation type not given).
  Zinc cation is linked to the complex of COB47_1970 [znuC] + COB47_1971 [znuB] + COB47_1969 [znuA] (relation type not given).
  Methyl beta-D-galactoside is linked to the complex of COB47_0105 [mglA] + COB47_0106 [mglC] + COB47_0104 [mglB] (relation type not given).
  D-Xylose is linked to the complex of COB47_0097 [xylG] + COB47_0098 [xylH] + COB47_0092 [xylF]/COB47_0096 [xylF]/COB47_0100 [xylF] (relation type not given).
  Cobalt ion is linked to the complex of COB47_0797 [cbiQ] + COB47_0795 [cbiM] + COB47_0798 [cbiO] + COB47_0796 [cbiN] (relation type not given).
  Nickel is linked to the complex of COB47_0797 [cbiQ] + COB47_0795 [cbiM] + COB47_0798 [cbiO] (relation type not given).
  Biotin is linked to COB47_2290 [bioY] (relation type not given).
  Biotin is linked to the complex of COB47_0899 [ecfT] + COB47_0897 [ecfA1] + COB47_2290 [bioY] + COB47_0898 [ecfA2] (relation type not given).

## Genes
  COB47_0761: extracellular solute-binding protein family 1 [K05772]
  COB47_0762: binding-protein-dependent transport systems inner membrane component [K05773]
  COB47_0763: ABC transporter related [K06857; EC 7.3.2.6]
  COB47_1616: ABC transporter related [K10112; EC 7.5.2.-]
  COB47_2189: extracellular solute-binding protein family 1 [K15770]
  COB47_2193: binding-protein-dependent transport systems inner membrane component [K15771]
  COB47_2192: binding-protein-dependent transport systems inner membrane component [K15772]
  COB47_0569: extracellular solute-binding protein family 1 [K10117]
  COB47_0080: extracellular solute-binding protein family 1 [K10117]
  COB47_0550: extracellular solute-binding protein family 1 [K10117]
  COB47_0081: binding-protein-dependent transport systems inner membrane component [K10118]
  COB47_0570: binding-protein-dependent transport systems inner membrane component [K10118]
  COB47_0571: binding-protein-dependent transport systems inner membrane component [K10119]
  COB47_0082: binding-protein-dependent transport systems inner membrane component [K10119]
  COB47_1802: extracellular solute-binding protein family 1 [K17318]
  COB47_2179: extracellular solute-binding protein family 1 [K17318]
  COB47_0192: extracellular solute-binding protein family 1 [K17318]
  COB47_0549: extracellular solute-binding protein family 1 [K17318]
  COB47_0560: extracellular solute-binding protein family 1 [K17318]
  COB47_2102: extracellular solute-binding protein family 1 [K17318]
  COB47_0786: extracellular solute-binding protein family 1 [K17318]
  COB47_1822: extracellular solute-binding protein family 1 [K17318]
  COB47_0073: extracellular solute-binding protein family 1 [K17318]
  COB47_0784: extracellular solute-binding protein family 1 [K17318]
  COB47_1799: ABC-type sugar transport system periplasmic component-like protein [K17318]
  COB47_0558: binding-protein-dependent transport systems inner membrane component [K17319]
  COB47_0071: binding-protein-dependent transport systems inner membrane component [K17319]
  COB47_0193: binding-protein-dependent transport systems inner membrane component [K17319]
  COB47_0547: binding-protein-dependent transport systems inner membrane component [K17319]
  COB47_1801: binding-protein-dependent transport systems inner membrane component [K17319]
  COB47_1870: binding-protein-dependent transport systems inner membrane component [K17319]
  COB47_2103: binding-protein-dependent transport systems inner membrane component [K17319]
  COB47_0787: binding-protein-dependent transport systems inner membrane component [K17319]
  COB47_1824: binding-protein-dependent transport systems inner membrane component [K17319]
  COB47_2178: binding-protein-dependent transport systems inner membrane component [K17319]
  COB47_0788: binding-protein-dependent transport systems inner membrane component [K17320]
  COB47_1823: binding-protein-dependent transport systems inner membrane component [K17320]
  COB47_0072: binding-protein-dependent transport systems inner membrane component [K17320]
  COB47_0194: binding-protein-dependent transport systems inner membrane component [K17320]
  COB47_0548: binding-protein-dependent transport systems inner membrane component [K17320]
  COB47_0559: binding-protein-dependent transport systems inner membrane component [K17320]
  COB47_1800: binding-protein-dependent transport systems inner membrane component [K17320]
  COB47_1869: binding-protein-dependent transport systems inner membrane component [K17320]
  COB47_2104: binding-protein-dependent transport systems inner membrane component [K17320]
  COB47_2177: binding-protein-dependent transport systems inner membrane component [K17320]
  COB47_2081: extracellular solute-binding protein family 1 [K10236]
  COB47_2080: binding-protein-dependent transport systems inner membrane component [K10237]
  COB47_2079: binding-protein-dependent transport systems inner membrane component [K10238]
  COB47_1596: basic membrane lipoprotein [K07335]
  COB47_1593: inner-membrane translocator [K23535]
  COB47_1592: inner-membrane translocator [K23536]
  COB47_1594: ABC transporter related [K23537]
  COB47_0104: D-galactose ABC transporter substrate binding protein precursor [K10540]
  COB47_0106: inner-membrane translocator [K10541]
  COB47_0105: ABC transporter related [K10542; EC 7.5.2.11]
  COB47_0092: monosaccharide-transporting ATPase [K10543]
  COB47_0096: D-xylose ABC transporter, periplasmic substrate-binding protein [K10543]
  COB47_0100: monosaccharide-transporting ATPase [K10543]
  COB47_0098: inner-membrane translocator [K10544]
  COB47_0097: ABC transporter related [K10545; EC 7.5.2.10]
  COB47_1371: phosphate binding protein [K02040]
  COB47_2319: phosphate binding protein [K02040]
  COB47_1370: phosphate ABC transporter, inner membrane subunit PstC [K02037]
  COB47_1369: phosphate ABC transporter, inner membrane subunit PstA [K02038]
  COB47_1071: phosphate ABC transporter, ATPase subunit [K02036; EC 7.3.2.1]
  COB47_1166: Extracellular ligand-binding receptor [K01999]
  COB47_1167: inner-membrane translocator [K01997]
  COB47_1168: inner-membrane translocator [K01998]
  COB47_1169: ABC transporter related [K01995]
  COB47_1170: ABC transporter related [K01996]
  COB47_1721: extracellular solute-binding protein family 5 [K15580]
  COB47_1725: binding-protein-dependent transport systems inner membrane component [K15581]
  COB47_1724: binding-protein-dependent transport systems inner membrane component [K15582]
  COB47_1723: oligopeptide/dipeptide ABC transporter, ATPase subunit [K15583]
  COB47_1722: oligopeptide/dipeptide ABC transporter, ATPase subunit [K10823]
  COB47_1969: periplasmic solute binding protein [K09815]
  COB47_1971: ABC-3 protein [K09816]
  COB47_1970: ABC transporter related [K09817; EC 7.2.2.20]
  COB47_0796: hypothetical protein [K02009]
  COB47_0795: cobalamin (vitamin B12) biosynthesis CbiM protein [K02007]
  COB47_0797: cobalt transport protein [K02008]
  COB47_0798: ABC transporter related [K02006]
  COB47_2290: BioY protein [K03523]
  COB47_0899: cobalt transport protein [K16785]
  COB47_0897: ABC transporter related [K16786; EC 7.-.-.-]
  COB47_0898: ABC transporter related [K16787; EC 7.-.-.-]
  COB47_0049: ABC-2 type transporter [K09690]
  COB47_0050: ABC transporter related [K09691; EC 7.5.2.14]
  COB47_0107: ABC-2 type transporter [K09696]
  COB47_0108: ABC transporter related [K09697; EC 7.2.2.4]
  COB47_1613: protein of unknown function DUF214 [K09811]
  COB47_1614: cell division ATP-binding protein FtsE [K09812]
  COB47_2025: hypothetical protein [K16919]
  COB47_2024: ABC transporter related [K16921]
  COB47_1029: ABC transporter related [K18889]
  COB47_1028: ABC transporter related [K18890]
  COB47_2226: ABC transporter related [K18887]
  COB47_0200: ABC transporter related [K18887]
  COB47_2225: ABC transporter related [K18888]
  COB47_0203: ABC transporter related [K18888]
  COB47_1152: ABC-type bacteriocin transporter [K20344]
  COB47_0307: ABC-type bacteriocin transporter [K20344]
